ATP-dependent chromatin remodeling - Volvox carteri f. nagariensis
KEGG pathway vcn03082
Organism: Volvox carteri f. nagariensis (Eukaryotes > Plants > Green algae > Chlorophyceae)
Genes are placed on KEGG's reference pathway by orthology. The organism may not use every step.
Class: Genetic Information Processing > Chromosome

## Genes
* VOLCADRAFT_80059: hypothetical protein [K11654; EC 5.6.2.-]
* VOLCADRAFT_105243: hypothetical protein [K02326; EC 2.7.7.7]
* VOLCADRAFT_30886: hypothetical protein [K10752]
* VOLCADRAFT_73591: hypothetical protein [K10752]
* VOLCADRAFT_89205: hypothetical protein [K10752]
* VOLCADRAFT_30242: hypothetical protein [K11643; EC 5.6.2.-]
* VOLCADRAFT_61462: hypothetical protein [K06067; EC 3.5.1.98]
* VOLCADRAFT_62995: hypothetical protein [K06067; EC 3.5.1.98]
* VOLCADRAFT_66043: hypothetical protein [K06067; EC 3.5.1.98]
* VOLCADRAFT_91908: hypothetical protein [K11647; EC 5.6.2.-]
* VOLCADRAFT_107519: hypothetical protein [K11650]
* arp4 (VOLCADRAFT_69220): actin-related protein Arp4 [K11340]
* VOLCADRAFT_84268: hypothetical protein [K05610; EC 3.4.19.12]
* ponA (VOLCADRAFT_83746): pontin [K04499; EC 5.6.2.4]
* VOLCADRAFT_79082: hypothetical protein [K11338; EC 5.6.2.3]
* VOLCADRAFT_104620: hypothetical protein [K11324]
* VOLCADRAFT_84613: hypothetical protein [K11341]
* VOLCADRAFT_92134: hypothetical protein [K11664]
* hstH2A-8 (VOLCADRAFT_101753): histone H2A [K11251]
* VOLCADRAFT_101861: hypothetical protein [K11251]
* VOLCADRAFT_109344: hypothetical protein [K11251]
* VOLCADRAFT_36244: hypothetical protein [K11251]
* hstH2A-6 (VOLCADRAFT_55141): histone H2A [K11251]
* hstH2A-7 (VOLCADRAFT_55315): histone H2A [K11251]
* hstH2A-1 (VOLCADRAFT_57070): histone H2A [K11251]
* hstH2A-2 (VOLCADRAFT_65832): histone H2A [K11251]
* hstH2A-3 (VOLCADRAFT_67437): histone H2A [K11251]
* hstH2A-5 (VOLCADRAFT_67498): histone H2A [K11251]
* hstH2A-10 (VOLCADRAFT_73615): histone H2A [K11251]
* hstH2A-11 (VOLCADRAFT_80056): histone H2A [K11251]
* VOLCADRAFT_80244: hypothetical protein [K11251]
* hstH2A-9 (VOLCADRAFT_81576): histone H2A [K11251]
* hstH2A-4 (VOLCADRAFT_97854): histone H2A [K11251]
* Arp6 (VOLCADRAFT_121135): actin-related protein Arp6 [K11662]
* VOLCADRAFT_40092: ATM/ATR-like kinase [K08874]
* VOLCADRAFT_119608: hypothetical protein [K11322]
* VOLCADRAFT_105866: hypothetical protein [K11344]
